A KEGG organism pathway
Organism: Ectopseudomonas alcaliphila (Prokaryotes > Bacteria > other Gammaproteobacteria > Ectopseudomonas)
Projected from a reference pathway through KEGG orthologs, so not all of it need apply to this organism.

## Reaction sequence 1 (genes listed for only part of it)
Step 1: Biphenyl => cis-2,3-Dihydro-2,3-dihydroxybiphenyl. Biphenyl + Oxygen + NADH + H+ <=> cis-2,3-Dihydro-2,3-dihydroxybiphenyl + NAD+ (R05263, EC 1.14.12.18). Catalysed by biphenyl 2,3-dioxygenase subunit alpha: UYA_07100; biphenyl 2,3-dioxygenase ferredoxin component: UYA_07085. Alternatively: Biphenyl + Oxygen + NADPH + H+ <=> cis-2,3-Dihydro-2,3-dihydroxybiphenyl + NADP+ (R05264, EC 1.14.12.18). Catalysed by biphenyl 2,3-dioxygenase subunit alpha: UYA_07100; biphenyl 2,3-dioxygenase ferredoxin component: UYA_07085.
Step 2: cis-2,3-Dihydro-2,3-dihydroxybiphenyl => Biphenyl-2,3-diol. cis-2,3-Dihydro-2,3-dihydroxybiphenyl + NAD+ <=> Biphenyl-2,3-diol + NADH + H+ (R05239, EC 1.3.1.56). Catalysed by cis-2,3-dihydrobiphenyl-2,3-diol dehydrogenase: UYA_07075.
Step 3: Biphenyl-2,3-diol => 2-Hydroxy-6-oxo-6-phenylhexa-2,4-dienoate. Biphenyl-2,3-diol + Oxygen <=> 2-Hydroxy-6-oxo-6-phenylhexa-2,4-dienoate (R03462, EC 1.13.11.39). Catalysed by biphenyl-2,3-diol 1,2-dioxygenase: UYA_07070.
Step 4: 2-Hydroxy-6-oxo-6-phenylhexa-2,4-dienoate => 2-Hydroxy-2,4-pentadienoate + Benzoate. Reaction R02606. No gene is listed for this step.
Step 5: New starting compound: 4-Chlorobiphenyl => cis-2,3-Dihydro-2,3-dihydroxy-4'-chlorobiphenyl. 4-Chlorobiphenyl + Oxygen + NADH + H+ <=> cis-2,3-Dihydro-2,3-dihydroxy-4'-chlorobiphenyl + NAD+ (R05261, EC 1.14.12.18). Catalysed by biphenyl 2,3-dioxygenase subunit alpha: UYA_07100; biphenyl 2,3-dioxygenase ferredoxin component: UYA_07085. Alternatively: 4-Chlorobiphenyl + Oxygen + NADPH + H+ <=> cis-2,3-Dihydro-2,3-dihydroxy-4'-chlorobiphenyl + NADP+ (R05262, EC 1.14.12.18). Catalysed by biphenyl 2,3-dioxygenase subunit alpha: UYA_07100; biphenyl 2,3-dioxygenase ferredoxin component: UYA_07085.
Step 6: cis-2,3-Dihydro-2,3-dihydroxy-4'-chlorobiphenyl => 2,3-Dihydroxy-4'-chlorobiphenyl. cis-2,3-Dihydro-2,3-dihydroxy-4'-chlorobiphenyl + NAD+ <=> 2,3-Dihydroxy-4'-chlorobiphenyl + NADH + H+ (R05241, EC 1.3.1.56). Catalysed by cis-2,3-dihydrobiphenyl-2,3-diol dehydrogenase: UYA_07075.
Step 7: 2,3-Dihydroxy-4'-chlorobiphenyl => 2-Hydroxy-6-oxo-6-(4'-chlorophenyl)-hexa-2,4-dienoate. 2,3-Dihydroxy-4'-chlorobiphenyl + Oxygen <=> 2-Hydroxy-6-oxo-6-(4'-chlorophenyl)-hexa-2,4-dienoate (R05245, EC 1.13.11.39). Catalysed by biphenyl-2,3-diol 1,2-dioxygenase: UYA_07070.
Step 8: 2-Hydroxy-6-oxo-6-(4'-chlorophenyl)-hexa-2,4-dienoate => 2-Hydroxy-2,4-pentadienoate + 4-Chlorobenzoate. Reaction R05359. No gene is listed for this step.

## Further reactions
2-Hydroxy-2,4-pentadienoate => 4-Hydroxy-2-oxopentanoate. 2-Hydroxy-2,4-pentadienoate + H2O <=> 4-Hydroxy-2-oxopentanoate (R02601, EC 4.2.1.80). Catalysed by 2-oxopent-4-enoate/cis-2-oxohex-4-enoate hydratase: UYA_06720, UYA_06980, UYA_07060, UYA_20155.
4-Hydroxy-2-oxopentanoate => Pyruvate + Acetaldehyde. Acetaldehyde + Pyruvate <=> 4-Hydroxy-2-oxopentanoate (R00750, EC 4.1.3.39). Catalysed by 4-hydroxy 2-oxovalerate aldolase: UYA_06730, UYA_20145; 4-hydroxy-2-oxovalerate/4-hydroxy-2-oxohexanoate aldolase: UYA_06970, UYA_07050.
Acetaldehyde => Acetyl-CoA. Acetaldehyde + CoA + NAD+ <=> Acetyl-CoA + NADH + H+ (R00228, EC 1.2.1.10). Catalysed by acetaldehyde dehydrogenase: UYA_06725, UYA_20150; acetaldehyde/propanal dehydrogenase: UYA_06975, UYA_07055.
1,1-Dichloro-2,2-bis(4-chlorophenyl)ethylene => cis-3-[2,2-Dichloro-1-(4-chlorophenyl)vinyl]-6-chlorocyclohexa-3,5-diene-1,2-diol. 1,1-Dichloro-2,2-bis(4-chlorophenyl)ethylene + NADH + H+ + Oxygen <=> cis-3-[2,2-Dichloro-1-(4-chlorophenyl)vinyl]-6-chlorocyclohexa-3,5-diene-1,2-diol + NAD+ (R05475, EC 1.14.12.-). Catalysed by biphenyl 2,3-dioxygenase subunit alpha: UYA_07100; biphenyl 2,3-dioxygenase ferredoxin component: UYA_07085.
1,1-Dichloro-2-(dihydroxy-4'-chlorophenyl)-2-(4'-chlorophenyl)ethylene => 6-Oxo-2-hydroxy-7-(4'-chlorophenyl)-3,8,8-trichloroocta-2E,4E,7E-trienoate. 1,1-Dichloro-2-(dihydroxy-4'-chlorophenyl)-2-(4'-chlorophenyl)ethylene + Oxygen <=> 6-Oxo-2-hydroxy-7-(4'-chlorophenyl)-3,8,8-trichloroocta-2E,4E,7E-trienoate (R05256, EC 1.13.11.-). Catalysed by biphenyl-2,3-diol 1,2-dioxygenase: UYA_07070.
Salicylate => Catechol. Salicylate + Oxygen + NADH + H+ <=> Catechol + CO2 + NAD+ + H2O (R00818, EC 1.14.13.1). Catalysed by salicylate hydroxylase: UYA_07000.
2-Hydroxymuconate <=> gamma-Oxalocrotonate (R03966, EC 5.3.2.6). Catalysed by 4-oxalocrotonate tautomerase: UYA_06740, UYA_06960, UYA_20135.
gamma-Oxalocrotonate => 2-Hydroxy-2,4-pentadienoate. gamma-Oxalocrotonate <=> 2-Hydroxy-2,4-pentadienoate + CO2 (R02602, EC 4.1.1.77). Catalysed by 2-oxo-3-hexenedioate decarboxylase: UYA_06735, UYA_06965, UYA_20140.

Name of this pathway: Dioxin degradation - Ectopseudomonas alcaliphila
KEGG pathway pall00621
Class: Metabolism > Xenobiotics biodegradation and metabolism
